Thymidylate biosynthesis in Paraoerskovia sediminicola NBRC 108565

Genome GCF_030296575.1 (Actinomycetota); 4 of 7 orthologous groups present.

- NrdD, Anaerobic ribonucleoside-triphosphate reductase (COG1328; EC 1.1.98.6): QUE47_RS05075 (WP_286218839.1, 605 aa)
  a ribonucleoside 5'-triphosphate + formate + H(+) = a 2'-deoxyribonucleoside 5'-triphosphate + CO2 + H2O
- Dcd, dCTP deaminase (COG0717; EC 3.5.4.13): QUE47_RS04455 (WP_286218731.1, 191 aa)
  dCTP + H2O + H(+) = dUTP + NH4(+)
- Dut, dUTP pyrophosphatase (dUTPase) (COG0756; EC 3.6.1.23): QUE47_RS12970 (WP_286217638.1, 155 aa)
  dUTP + H2O = dUMP + diphosphate + H(+)
- ThyA, Thymidylate synthase (COG0207; EC 2.1.1.45): QUE47_RS09725 (WP_286219461.1, 252 aa)
  dUMP + (6R)-5,10-methylene-5,6,7,8-tetrahydrofolate = 7,8-dihydrofolate + dTMP
Not found in this genome: Dut2 (COG4508), ThyX (COG1351), Tmk (COG0125)
